A KEGG organism pathway
Organism: Vallitalea guaymasensis (Prokaryotes > Bacteria > Clostridia > Vallitalea)
Derived from the reference map by orthology, which does not show that the pathway is active here.

Reactions
D-Glucose 1-phosphate => dTDP-glucose. dTTP + D-Glucose 1-phosphate <=> Diphosphate + dTDP-glucose (R02328, EC 2.7.7.24). Catalysed by glucose-1-phosphate thymidylyltransferase: rfbA (HYG85_15435).
dTDP-glucose => dTDP-4-oxo-6-deoxy-D-glucose. dTDP-glucose <=> dTDP-4-oxo-6-deoxy-D-glucose + H2O (R06513, EC 4.2.1.46). Catalysed by dTDP-glucose 4,6-dehydratase: rfbB (HYG85_15445).

The pathway described above: Acarbose and validamycin biosynthesis - Vallitalea guaymasensis
KEGG pathway vgu00525
Class: Metabolism > Biosynthesis of other secondary metabolites
